Aromatic Compounds Degradation, B Ketoadipate pathway in Intrasporangium calvum DSM 43043
Subsystem of EMBL GEMs Intrasporangium calvum DSM 43043, a genome-scale metabolic model of Intrasporangium calvum DSM 43043. It holds 5 reactions and 3 genes.
The model file names no subsystems; reactions are grouped by the subsystem or pathway that their identifiers have in BiGG, VMH, KEGG or MetaCyc, so a group may be only a fragment of its pathway.

reaction | equation | compartment | EC | gene rule | PMID
CATDOX: Catechol 1,2-dioxygenase; | O2 + Catechol => 2 H+ + Cis,cis-Muconate | cytosol | 1.13.11.1 | - | -
MUCCYCI: Muconate cycloisomerase | H+ + Cis,cis-Muconate <=> Mucolactone | cytosol | 5.5.1.1 | - | -
MUCLI: Mucolactone isomerase | Mucolactone <=> 5-Oxo-4,5-dihydrofuran-2-acetate | cytosol | 5.3.3.4 | - | -
OXOAEL: 3-oxoadipate enol-lactone hydrolase | H2O + 5-Oxo-4,5-dihydrofuran-2-acetate => H+ + 3-Oxoadipate | cytosol | 3.1.1.24 | WP_013492943.1 | -
3OADPCOAT: 3-oxoadipate CoA-transferase | Succinyl-CoA + 3-Oxoadipate => 3-Oxoadipyl-CoA + Succinate | cytosol | 2.8.3.6 | WP_013491702.1 and WP_013491703.1 | -